Pathway: Pentose phosphate pathway - Microbacterium caowuchunii
KEGG pathway mcaw00030
Organism: Microbacterium caowuchunii (Prokaryotes > Bacteria > Actinomycetota > Microbacterium)
Derived from the reference map by orthology, which does not show that the pathway is active here.
Class: Metabolism > Carbohydrate metabolism

The pentose phosphate pathway is a process of glucose turnover that produces NADPH as reducing equivalents and pentoses as essential parts of nucleotides. There are two different phases in the pathway. One is irreversible oxidative phase in which glucose-6P is converted to ribulose-5P by oxidative decarboxylation, and NADPH is generated. The other is reversible non-oxidative phase in which phosphorylated sugars are interconverted to generate xylulose-5P, ribulose-5P, and ribose-5P. Phosphoribosyl pyrophosphate (PRPP) formed from ribose-5P is an activated compound used in the biosynthesis of histidine and purine/pyrimidine nucleotides. This pathway map also shows the Entner-Doudoroff pathway where 6-P-gluconate is dehydrated and then cleaved into pyruvate and glyceraldehyde-3P.

## Pentose phosphate pathway (Pentose phosphate cycle) (module M00004, complete in this genome)
1. beta-D-Glucose 6-phosphate => D-Glucono-1,5-lactone 6-phosphate. beta-D-Glucose 6-phosphate + NADP+ <=> D-Glucono-1,5-lactone 6-phosphate + NADPH + H+ (R02736, EC 1.1.1.363, 1.1.1.49). Catalysed by glucose-6-phosphate 1-dehydrogenase: F6J84_07270, F6J84_14490. Alternatively: beta-D-Glucose 6-phosphate + NAD+ <=> D-Glucono-1,5-lactone 6-phosphate + NADH + H+ (R10907, EC 1.1.1.363). Catalysed by glucose-6-phosphate 1-dehydrogenase: F6J84_07270, F6J84_14490.
2. D-Glucono-1,5-lactone 6-phosphate => 6-Phospho-D-gluconate. D-Glucono-1,5-lactone 6-phosphate + H2O <=> 6-Phospho-D-gluconate (R02035, EC 3.1.1.31). Catalysed by 6-phosphogluconolactonase: pgl (F6J84_07260).
3. 6-Phospho-D-gluconate => D-Ribulose 5-phosphate. 6-Phospho-D-gluconate + NADP+ <=> D-Ribulose 5-phosphate + CO2 + NADPH + H+ (R01528, EC 1.1.1.44). Catalysed by 6-phosphogluconate dehydrogenase: gndA (F6J84_05050). Alternatively: 6-Phospho-D-gluconate + NAD+ <=> D-Ribulose 5-phosphate + CO2 + NADH + H+ (R10221, EC 1.1.1.343). Catalysed by 6-phosphogluconate dehydrogenase: gndA.
4. D-Ribulose 5-phosphate <=> D-Xylulose 5-phosphate (R01529, EC 5.1.3.1). Catalysed by ribulose-phosphate 3-epimerase: rpe (F6J84_07805).
5. From the product of step 3: D-Ribulose 5-phosphate <=> D-Ribose 5-phosphate. D-Ribose 5-phosphate <=> D-Ribulose 5-phosphate (R01056, EC 5.3.1.6). Catalysed by ribose 5-phosphate isomerase B: F6J84_07100, F6J84_13145, F6J84_13945.
6. D-Ribose 5-phosphate + D-Xylulose 5-phosphate <=> Sedoheptulose 7-phosphate + D-Glyceraldehyde 3-phosphate. Sedoheptulose 7-phosphate + D-Glyceraldehyde 3-phosphate <=> D-Ribose 5-phosphate + D-Xylulose 5-phosphate (R01641, EC 2.2.1.1). Catalysed by transketolase: F6J84_07285, F6J84_14210, F6J84_14215.
7. Sedoheptulose 7-phosphate + D-Glyceraldehyde 3-phosphate <=> D-Erythrose 4-phosphate + D-Fructose 6-phosphate (R08575, EC 2.2.1.2). Catalysed by transaldolase: tal (F6J84_07280).
8. D-Erythrose 4-phosphate + D-Xylulose 5-phosphate <=> D-Fructose 6-phosphate + D-Glyceraldehyde 3-phosphate. D-Fructose 6-phosphate + D-Glyceraldehyde 3-phosphate <=> D-Erythrose 4-phosphate + D-Xylulose 5-phosphate (R01067, EC 2.2.1.1). Catalysed by transketolase: F6J84_07285, F6J84_14210, F6J84_14215.
9. D-Fructose 6-phosphate <=> alpha-D-Glucose 6-phosphate. alpha-D-Glucose 6-phosphate <=> D-Fructose 6-phosphate (R13199, EC 5.3.1.9). Catalysed by glucose-6-phosphate isomerase: F6J84_05030, F6J84_07275.
10. alpha-D-Glucose 6-phosphate <=> beta-D-Glucose 6-phosphate (R02739, EC 5.3.1.9). Catalysed by glucose-6-phosphate isomerase: F6J84_05030, F6J84_07275.

## Formaldehyde assimilation, ribulose monophosphate pathway (module M00345, partly present)
1. D-Ribulose 5-phosphate + Formaldehyde <=> D-arabino-Hex-3-ulose 6-phosphate. Reaction R05338. No gene is listed for this step.
2. D-arabino-Hex-3-ulose 6-phosphate <=> D-Fructose 6-phosphate. Reaction R05339. No gene is listed for this step.
3. D-Fructose 6-phosphate => D-Fructose 1,6-bisphosphate. ATP + D-Fructose 6-phosphate <=> ADP + D-Fructose 1,6-bisphosphate (R00756, EC 2.7.1.11). Catalysed by ATP-dependent phosphofructokinase / diphosphate-dependent phosphofructokinase: F6J84_10470.
4. D-Fructose 1,6-bisphosphate <=> D-Glyceraldehyde 3-phosphate. D-Fructose 1,6-bisphosphate <=> Glycerone phosphate + D-Glyceraldehyde 3-phosphate (R01068, EC 4.1.2.13). Catalysed by fructose-bisphosphate aldolase, class II: fbaA (F6J84_05285).

## Further reactions
D-Ribose 5-phosphate <=> 5-Phospho-alpha-D-ribose 1-diphosphate. ATP + D-Ribose 5-phosphate <=> AMP + 5-Phospho-alpha-D-ribose 1-diphosphate (R01049, EC 2.7.6.1). Catalysed by ribose-phosphate pyrophosphokinase: F6J84_05010.
D-Xylulose 5-phosphate => D-Glyceraldehyde 3-phosphate. D-Xylulose 5-phosphate + Orthophosphate <=> Acetyl phosphate + D-Glyceraldehyde 3-phosphate + H2O (R01621, EC 4.1.2.9). Catalysed by xylulose-5-phosphate/fructose-6-phosphate phosphoketolase: F6J84_01720.
D-Fructose 6-phosphate <=> D-Fructose 1,6-bisphosphate. Diphosphate + D-Fructose 6-phosphate <=> Orthophosphate + D-Fructose 1,6-bisphosphate (R00764, EC 2.7.1.90). Catalysed by ATP-dependent phosphofructokinase / diphosphate-dependent phosphofructokinase: F6J84_10470.
D-Fructose 1,6-bisphosphate => D-Fructose 6-phosphate. D-Fructose 1,6-bisphosphate + H2O <=> D-Fructose 6-phosphate + Orthophosphate (R00762, EC 3.1.3.11). Catalysed by fructose-1,6-bisphosphatase II: glpX (F6J84_05290).
alpha-D-Glucose 6-phosphate <=> beta-D-Fructose 6-phosphate (R02740, EC 5.3.1.9). Catalysed by glucose-6-phosphate isomerase: F6J84_05030, F6J84_07275.
D-Gluconic acid => 6-Phospho-D-gluconate. ATP + D-Gluconic acid <=> ADP + 6-Phospho-D-gluconate (R01737, EC 2.7.1.12). Catalysed by gluconokinase: F6J84_05055.
D-Ribose <=> D-Ribose 5-phosphate. ATP + D-Ribose <=> ADP + D-Ribose 5-phosphate (R01051, EC 2.7.1.15). Catalysed by ribokinase: F6J84_14980.
alpha-D-Ribose 1-phosphate <=> D-Ribose 5-phosphate (R01057, EC 5.4.2.2). Catalysed by phosphoglucomutase: F6J84_13075.
2-Deoxy-D-ribose 5-phosphate <=> D-Glyceraldehyde 3-phosphate. 2-Deoxy-D-ribose 5-phosphate <=> D-Glyceraldehyde 3-phosphate + Acetaldehyde (R01066, EC 4.1.2.4). Catalysed by deoxyribose-phosphate aldolase: deoC (F6J84_10495).
Deoxyribose <=> 2-Deoxy-D-ribose 5-phosphate. 2-Deoxy-D-ribose 5-phosphate + ADP <=> Deoxyribose + ATP (R02750, EC 2.7.1.15). Catalysed by ribokinase: F6J84_14980.

## Modules complete in this genome
Pentose phosphate pathway (Pentose phosphate cycle) (M00004)
PRPP biosynthesis, ribose-5P => PRPP (M00005)
Pentose phosphate pathway, oxidative phase, glucose-6P => ribulose-5P (M00006)
Pentose phosphate pathway, non-oxidative phase, fructose-6P => ribose-5P (M00007)
